Path2Models BMID000000140257: Aflatoxin biosynthesis
Organism: Oryzias latipes
1 reaction and 2 genes.
The model assigns no subsystems; reactions are grouped by the KEGG pathway of their KEGG reaction, so a group may be only a fragment of its pathway. Arrows are two-way because the pipeline did not curate directions.

1. Acetyl-CoA:carbon-dioxide ligase (ADP-forming) (MNXR358_i), EC 6.4.1.2
   H(+) + malonyl-CoA(5-) + ADP + phosphate <=> acetyl-CoA(4-) + ATP + bicarbonate  (intracellular)
   Genes: acaca or acacb

Genes: acaca, acacb